Gluconeogenesis in Corynebacterium kroppenstedtii DSM 44385

Class: Carbohydrate biosynthesis. Proteins placed by automatic annotation (unreviewed entries).

Member: fructose-bisphosphatase (EC 3.1.3.11). Genes: pfkB (ckrop_0579, C4LHP5)
  beta-D-fructose 1,6-bisphosphate + H2O = beta-D-fructose 6-phosphate + phosphate [RHEA:11064]
Member: triose-phosphate isomerase (EC 5.3.1.1). Genes: tpi (ckrop_0967, C4LIR5)
  D-glyceraldehyde 3-phosphate = dihydroxyacetone phosphate [RHEA:18585]
Member: pyruvate carboxylase (EC 6.4.1.1). Genes: pyc (ckrop_0286, C4LGW4)
  hydrogencarbonate + pyruvate + ATP = oxaloacetate + ADP + phosphate + H(+) [RHEA:20844]
